alpha-Linolenic acid metabolism - Rhipicephalus microplus (southern cattle tick)
KEGG pathway rmp00592
Organism: Rhipicephalus microplus (southern cattle tick) (Eukaryotes > Animals > other Arthropods > Chelicerates)
Genes are placed on KEGG's reference pathway by orthology. The organism may not use every step.
Class: Metabolism > Lipid metabolism

## Reactions
OPC8-CoA => trans-2-Enoyl-OPC8-CoA. OPC8-CoA + FAD <=> trans-2-Enoyl-OPC8-CoA + FADH2 (R07888, EC 1.3.3.6). Catalysed by acyl-CoA oxidase: ACOX1 (119174875), 119177213.
OPC6-CoA => trans-2-Enoyl-OPC6-CoA. OPC6-CoA + FAD <=> trans-2-Enoyl-OPC6-CoA + FADH2 (R07892, EC 1.3.3.6). Catalysed by acyl-CoA oxidase: ACOX1, 119177213.
OPC4-CoA => trans-2-Enoyl-OPC4-CoA. OPC4-CoA + FAD <=> trans-2-Enoyl-OPC4-CoA + FADH2 (R07896, EC 1.3.3.6). Catalysed by acyl-CoA oxidase: ACOX1, 119177213.
Phosphatidylcholine => (9Z,12Z,15Z)-Octadecatrienoic acid. Phosphatidylcholine + H2O <=> 1-Acyl-sn-glycero-3-phosphocholine + (9Z,12Z,15Z)-Octadecatrienoic acid (R07859, EC 3.1.1.4). Catalysed by secretory phospholipase A2: 119171888, 119171889, 119172553, 119161357, 119164053, 119164861.
